NAD biosynthesis in Caldisphaera lagunensis DSM 15908

Genome GCF_000317795.1 (Crenarchaeota); 3 of 9 orthologous groups present.

- PncB, Nicotinate phosphoribosyltransferase (COG1488; EC 6.3.4.21): CALAG_RS02015 (WP_015232079.1, 398 aa)
- NadE, NAD+ synthase (COG0171; EC 6.3.1.5): CALAG_RS06500 (WP_015232937.1, 274 aa)
- NadR, Nicotinamide mononucleotide adenylyltransferase (COG1056; EC 2.7.7.1): CALAG_RS06215 (WP_245529229.1, 174 aa), CALAG_RS07130 (WP_015233060.1, 178 aa)
Not found in this genome: NadB (COG0029), NadA (COG0379), NadC (COG0157), NadD (COG1057), PncC (COG1546), NadR3 (COG3172)
